1296.67 (emmamglass/ProbioticsAndWomensHealth): Alanine, aspartate and glutamate metabolism
Organism: Mammaliicoccus sciuri
22 reactions and 31 genes.
The model file names no subsystems; reactions are grouped by the subsystem or pathway that their identifiers have in BiGG, VMH, KEGG or MetaCyc, so a group may be only a fragment of its pathway.
The model names genes by KEGG entries, such as sscu:CEP64_03360. These are probably homologs, not this organism's own genes.

reaction | equation | compartment | EC | gene rule | PMID
2-Oxosuccinamate amidohydrolase | 2-Oxosuccinamate + H2O ⇌ NH3 + Oxaloacetate | cytosol | 3.5.1.-, 3.5.1.3 | sscu:CEP64_03360 or meye:TL18_02335 | -
2-oxoglutarate-glutamate aminotransferase | 2-Oxoglutarate + L-Aspartate ⇌ Oxaloacetate + L-Glutamate | cytosol | 2.6.1.1 | tphg:FUT81_09625 | -
GOGAT | NADP + 2 L-Glutamate ⇌ L-Glutamine + NADPH + 2-Oxoglutarate + H+ | cytosol | 1.4.1.13 | dori:FH5T_11755 or sscu:CEP64_12080 or sscu:CEP64_12075 | -
2-Oxoglutaramate amidohydrolase | 2-Oxoglutaramate + H2O ⇌ NH3 + 2-Oxoglutarate | cytosol | 3.5.1.-, 3.5.1.111, 3.5.1.3 | sscu:CEP64_03360 or meye:TL18_02335 | -
Glutamate Dehydrogenase 2 | H2O + NADP + L-Glutamate ⇌ NADPH + NH3 + 2-Oxoglutarate + H+ | cytosol | 1.4.1.3, 1.4.1.4 | dori:FH5T_11755 or sscu:CEP64_12080 or sscu:CEP64_12075 or dpr:Despr_2778 | -
L-Glutamate:NAD+ oxidoreductase (deaminating) | H2O + NAD + L-Glutamate ⇌ NADH + NH3 + 2-Oxoglutarate + H+ | cytosol | 1.4.1.2, 1.4.1.3, 1.4.1.4 | sscu:CEP64_00120 or sscu:CEP64_08890 | -
Gaba Transaminase | 2-Oxoglutarate + GABA ⇌ L-Glutamate + 4-Oxobutanoate | cytosol | 2.6.1.19 | sscu:CEP64_10965 | -
Glutamate-Ammonia Ligase | ATP + NH3 + L-Glutamate → ADP + Phosphate + L-Glutamine + H+ | cytosol | 6.3.1.2 | sscu:CEP64_06800 | -
GLUN | H2O + L-Glutamine → NH3 + L-Glutamate | cytosol | 3.5.1.2, 3.5.1.38, 6.3.5.4 | sscu:CEP64_07555 or ahl:AHTJS_04110 or sscu:CEP64_07550 or haxi:HAALTHF_04080n | -
(S)-1-Pyrroline-5-Carboxylate:Nadp+ Oxidoreductase | 2 H2O + NADP + 1-Pyrroline-5-carboxylate ⇌ NADPH + L-Glutamate + H+ | cytosol | 1.5.1.12 | sscu:CEP64_01100 or sscu:CEP64_08900 or pbs:Plabr_2626 | -
1-Pyrroline-5-Carboxylate Dehydrogenase | 2 H2O + NAD + 1-Pyrroline-5-carboxylate ⇌ NADH + L-Glutamate + H+ | cytosol | 1.5.1.12 | sscu:CEP64_01100 or sscu:CEP64_08900 or pbs:Plabr_2626 | -
Glucosamine--Fructose-6-Phosphate Aminotransferase (Isomerizing) | L-Glutamine + D-fructose-6-phosphate ⇌ L-Glutamate + D-Glucosamine phosphate | cytosol | 2.6.1.16 | lfb:C1X05_09295 or sscu:CEP64_01505 | -
Succinate-Semialdehyde Dehydrogenase (Nad(P)+) | 4-Oxobutanoate + H2O + NADP ⇌ NADPH + Succinate + 2 H+ | cytosol | 1.2.1.16, 1.2.1.79 | sscu:CEP64_04275 or sscu:CEP64_10955 | -
Succinate-semialdehyde dehydrogenase | H2O + NAD + 4-Oxobutanoate ⇌ NADH + Succinate + 2 H+ | cytosol | 1.2.1.16, 1.2.1.24 | sscu:CEP64_04275 or sscu:CEP64_10955 | -
L-Alanine:NAD+ oxidoreductase (deaminating) | H2O + NAD + L-Alanine ⇌ NADH + NH3 + Pyruvate + H+ | cytosol | 1.4.1.1 | sscu:CEP64_04745 | -
Alanine--Glyoxylate Aminotransferase | L-Alanine + Glyoxalate ⇌ Pyruvate + Glycine | cytosol | 2.6.1.44 | tfr:BR63_07000 or mpsy:CEK71_18030 | -
ASNN | L-Asparagine + H2O → NH3 + L-Aspartate | cytosol | 3.5.1.1, 3.5.1.38 | sscu:CEP64_05915 or lec:LGMK_02530 | -
L-ASPARTATE-OXIDASE-RXN | H2O + O2 + L-Aspartate → NH3 + H2O2 + Oxaloacetate | cytosol | 1.4.3.16, 1.4.3.2 | sscu:CEP64_00015 | -
ARGSS | Citrulline + ATP + L-Aspartate → L-Argininosuccinate + PPi + AMP + 2 H+ | cytosol | 6.3.4.5 | sscu:CEP64_08880 | -
2-(Nomega-L-arginino)succinate arginine-lyase (fumarate-forming) | L-Argininosuccinate ⇌ L-Arginine + Fumarate | cytosol | 4.3.2.1 | sscu:CEP64_08885 | -
L-Aspartate ammonia-lyase | L-Aspartate ⇌ NH3 + Fumarate | cytosol | 3.5.1.38, 4.3.1.1 | nev:NTE_00759 | -
L-Aspartate:ammonia ligase (AMP-forming) | ATP + NH3 + L-Aspartate → PPi + AMP + 2 H+ + L-Asparagine | cytosol | 6.3.1.1, 6.3.5.4 | - | -